Glycerolipid metabolism - Geobacter sp. M21
KEGG pathway gem00561
Organism: Geobacter sp. M21 (Prokaryotes > Bacteria > Thermodesulfobacteriota > Geobacter)
Genes are placed on KEGG's reference pathway by orthology. The organism may not use every step.
Class: Metabolism > Lipid metabolism

[Reactions]
* 1-Acyl-sn-glycerol 3-phosphate => Phosphatidate. Phosphatidate + CoA <=> 1-Acyl-sn-glycerol 3-phosphate + Acyl-CoA (R02241, EC 2.3.1.51). Catalysed by 1-acyl-sn-glycerol-3-phosphate acyltransferase: GM21_1763, GM21_4060.
* Glycerol => sn-Glycerol 3-phosphate. ATP + Glycerol <=> ADP + sn-Glycerol 3-phosphate (R00847, EC 2.7.1.30). Catalysed by glycerol kinase: GM21_0870.
* Acyl phosphate + sn-Glycerol 3-phosphate => 1-Acyl-sn-glycerol 3-phosphate. Acyl phosphate + sn-Glycerol 3-phosphate <=> 1-Acyl-sn-glycerol 3-phosphate + Orthophosphate (R12241, EC 2.3.1.275). Catalysed by acyl phosphate:glycerol-3-phosphate acyltransferase: GM21_0587.
* 1,2-Diacyl-sn-glycerol => Phosphatidate. ATP + 1,2-Diacyl-sn-glycerol <=> ADP + Phosphatidate (R02240, EC 2.7.1.107). Catalysed by diacylglycerol kinase (ATP): GM21_3261.
* D-Glycerate => 2-Phospho-D-glycerate. D-Glycerate + ATP <=> 2-Phospho-D-glycerate + ADP (R08572, EC 2.7.1.165). Catalysed by glycerate 2-kinase: GM21_3717.
* Glycerol <=> D-Glyceraldehyde. Glycerol + NADP+ <=> D-Glyceraldehyde + NADPH + H+ (R01041, EC 1.1.1.2). Catalysed by alcohol dehydrogenase (NADP+): GM21_0400.
* Acyl-[acyl-carrier protein] => Acyl phosphate. Acyl-[acyl-carrier protein] + Orthophosphate <=> Acyl phosphate + Acyl-carrier protein (R12240, EC 2.3.1.274). Catalysed by phosphate acyltransferase: GM21_1153.
